Thiamine diphosphate biosynthesis in Pseudomonas flexibilis

Class: Cofactor biosynthesis. Proteins placed by automatic annotation (unreviewed entries).

Sub-pathway: 4-methyl-5-(2-phosphoethyl)-thiazole from 5-(2-hydroxyethyl)-4-methylthiazole
Step 1 of 1: hydroxyethylthiazole kinase (EC 2.7.1.50). Genes: thiM (PT85_02045, A0A0B3C050)
  5-(2-hydroxyethyl)-4-methylthiazole + ATP = 4-methyl-5-(2-phosphooxyethyl)-thiazole + ADP + H(+) [RHEA:24212]

Sub-pathway: thiamine phosphate from 4-amino-2-methyl-5-diphosphomethylpyrimidine and 4-methyl-5-(2-phosphoethyl)-thiazole
Step 1 of 1: thiamine phosphate synthase (EC 2.5.1.3). Genes: thiE (PT85_09665, A0A0B3BUW8)
  2-[(2R,5Z)-2-carboxy-4-methylthiazol-5(2H)-ylidene]ethyl phosphate + 4-amino-2-methyl-5-(diphosphooxymethyl)pyrimidine + 2 H(+) = thiamine phosphate + CO2 + diphosphate [RHEA:47844]
  2-(2-carboxy-4-methylthiazol-5-yl)ethyl phosphate + 4-amino-2-methyl-5-(diphosphooxymethyl)pyrimidine + 2 H(+) = thiamine phosphate + CO2 + diphosphate [RHEA:47848]
  4-methyl-5-(2-phosphooxyethyl)-thiazole + 4-amino-2-methyl-5-(diphosphooxymethyl)pyrimidine + H(+) = thiamine phosphate + diphosphate [RHEA:22328]

Sub-pathway: thiamine diphosphate from thiamine phosphate
Step 1 of 1: thiamine-phosphate kinase (EC 2.7.4.16). Genes: thiL (PT85_17070, A0A0B3BG69)
  thiamine phosphate + ATP = thiamine diphosphate + ADP [RHEA:15913]

Not placed at a step:
Member: tRNA uracil 4-sulfurtransferase (EC 2.8.1.4). Genes: thiI (PT85_16570, A0A0B3BLR3)
  [ThiI sulfur-carrier protein]-S-sulfanyl-L-cysteine + a uridine in tRNA + 2 reduced [2Fe-2S]-[ferredoxin] + ATP + H(+) = [ThiI sulfur-carrier protein]-L-cysteine + a 4-thiouridine in tRNA + 2 oxidized [2Fe-2S]-[ferredoxin] + AMP + diphosphate [RHEA:24176]
  [ThiS sulfur-carrier protein]-C-terminal Gly-Gly-AMP + S-sulfanyl-L-cysteinyl-[cysteine desulfurase] + AH2 = [ThiS sulfur-carrier protein]-C-terminal-Gly-aminoethanethioate + L-cysteinyl-[cysteine desulfurase] + A + AMP + 2 H(+) [RHEA:43340]
Member: phosphomethylpyrimidine synthase (EC 4.1.99.17). Genes: thiC (PT85_10340, A0A0B3BVA4)
  5-amino-1-(5-phospho-beta-D-ribosyl)imidazole + S-adenosyl-L-methionine = 4-amino-2-methyl-5-(phosphooxymethyl)pyrimidine + CO + 5'-deoxyadenosine + formate + L-methionine + 3 H(+) [RHEA:24840]
Member: thiazole synthase (EC 2.8.1.10). Genes: thiG (PT85_12085, A0A0B3BKB4)
  [ThiS sulfur-carrier protein]-C-terminal-Gly-aminoethanethioate + 2-iminoacetate + 1-deoxy-D-xylulose 5-phosphate = [ThiS sulfur-carrier protein]-C-terminal Gly-Gly + 2-[(2R,5Z)-2-carboxy-4-methylthiazol-5(2H)-ylidene]ethyl phosphate + 2 H2O + H(+) [RHEA:26297]
Other members. Genes: PT85_09660 (A0A0B3BJ04), PT85_10320 (A0A0B3BPP3)
